DNA replication in Halapricum salinum

Class: Genetic information processing. Proteins placed by automatic annotation (unreviewed entries).

Member: ribonucleoside-diphosphate reductase (EC 1.17.4.1). Genes: DV733_12280 (A0A4D6HGR1), DV733_13585 (A0A4D6HHL5)
  a 2'-deoxyribonucleoside 5'-diphosphate + [thioredoxin]-disulfide + H2O = a ribonucleoside 5'-diphosphate + [thioredoxin]-dithiol [RHEA:23252]
